Organism: Allostreptomyces psammosilenae. Proteins placed by automatic annotation (unreviewed entries).

Member: CDP-diacylglycerol--glycerol-3-phosphate 1-phosphatidyltransferase (EC 2.7.8.5). Genes: FHU37_000006 (A0A852ZKX5)
  a CDP-1,2-diacyl-sn-glycerol + sn-glycerol 3-phosphate = a 1,2-diacyl-sn-glycero-3-phospho-(1'-sn-glycero-3'-phosphate) + CMP + H(+) [RHEA:12593]
Other members. Genes: FHU37_002070 (A0A852ZU83)

Pathway: phospholipid metabolism (lipid metabolism) in Allostreptomyces psammosilenae.
